MapMan bin: Multi-process regulation > SnRK1-kinase regulatory system > SnRK1 protein kinase complex > regulatory subunit gamma
Species: Cardamine hirsuta
Database: MapMan bin assignment (PLAZA 5.0)
Identifier: 27.3.1.3
Parent bin: Multi-process regulation > SnRK1-kinase regulatory system > SnRK1 protein kinase complex

Genes assigned to this bin (2):
- CARHR062870
- CARHR157330
